Organism: Streptomyces puniciscabiei. Proteins placed by automatic annotation (unreviewed entries).

Sub-pathway: CoA from (R)-pantothenate
Step 1 of 5: pantothenate kinase (EC 2.7.1.33). Genes: coaA (FB563_2062, A0A542UDJ1), coaX (FB563_2359, A0A542UE89)
  (R)-pantothenate + ATP = (R)-4'-phosphopantothenate + ADP + H(+) [RHEA:16373]
Step 3 of 5: phosphopantothenoylcysteine decarboxylase (EC 4.1.1.36); phosphopantothenate--cysteine ligase (CTP) (EC 6.3.2.5). Genes: coaBC (FB563_5519, A0A542UMV4)
  N-[(R)-4-phosphopantothenoyl]-L-cysteine + H(+) = (R)-4'-phosphopantetheine + CO2 [RHEA:16793]
  (R)-4'-phosphopantothenate + L-cysteine + CTP = N-[(R)-4-phosphopantothenoyl]-L-cysteine + CMP + diphosphate + H(+) [RHEA:19397]
Step 4 of 5: pantetheine-phosphate adenylyltransferase (EC 2.7.7.3). Genes: coaD (FB563_7089, A0A542TJL5), coaD (FB563_1227, A0A542UB16)
  (R)-4'-phosphopantetheine + ATP + H(+) = 3'-dephospho-CoA + diphosphate [RHEA:19801]
Step 5 of 5: dephospho-CoA kinase (EC 2.7.1.24). Genes: coaE (FB563_4897, A0A542ULG4)
  3'-dephospho-CoA + ATP = ADP + CoA + H(+) [RHEA:18245]

Pathway: coenzyme A biosynthesis (cofactor biosynthesis) in Streptomyces puniciscabiei.
